# Fructose and mannose metabolism - Moraxella canis
KEGG pathway mcah00051
Organism: Moraxella canis (Prokaryotes > Bacteria > other Gammaproteobacteria > Moraxella)
Projected from a reference pathway through KEGG orthologs, so not all of it need apply to this organism.
Only part of this genome's gene assignments is listed here.
Class: Metabolism > Carbohydrate metabolism

Reactions:
* D-Mannose 6-phosphate <=> D-Mannose 1-phosphate (R01818, EC 5.4.2.8). Catalysed by phosphomannomutase: U0021_04555.
* D-Fructose 1,6-bisphosphate => D-Fructose 6-phosphate. D-Fructose 1,6-bisphosphate + H2O <=> D-Fructose 6-phosphate + Orthophosphate (R00762, EC 3.1.3.11). Catalysed by fructose-1,6-bisphosphatase I: U0021_07070.
* D-Fructose 1,6-bisphosphate <=> D-Glyceraldehyde 3-phosphate. D-Fructose 1,6-bisphosphate <=> Glycerone phosphate + D-Glyceraldehyde 3-phosphate (R01068, EC 4.1.2.13). Catalysed by fructose-bisphosphate aldolase, class II: fba (U0021_00605).
* D-Glyceraldehyde 3-phosphate <=> Glycerone phosphate (R01015, EC 5.3.1.1). Catalysed by triosephosphate isomerase (TIM): tpiA (U0021_04220).
* D-Fructose 1-phosphate <=> Glycerone phosphate + D-Glyceraldehyde (R02568, EC 4.1.2.13). Catalysed by fructose-bisphosphate aldolase, class II: fba.
